Organism: Salvia bowleyana
Source: MapMan bin assignment (PLAZA 5.0)

Genes assigned to this bin (1):
- SalBow6G2614

MapMan bin: Cell cycle organisation > cell cycle control > cyclin-dependent regulation > cyclin activities > cyclin (CYCL)
Identifier: 13.1.1.1.8
Parent bin: Cell cycle organisation > cell cycle control > cyclin-dependent regulation > cyclin activities
